Map2k5
Organism: Mus musculus (translated from human by orthology)
Identifier: Q9WVS7
Protein name: Dual specificity mitogen-activated protein kinase kinase 5

Regulation collected from pathway and interaction resources:
- Map3k3 (Mitogen-activated protein kinase kinase kinase 3) activates Map2k5 [Cui2007, HINT, HPRD, InnateDB, IntAct, KEGG, Lit-BM-17, NetPath, REACH, SIGNOR, SPIKE, SignaLink3, Wang; PMID 10593883, 11073940, 12813044, 14743216, 16861740, 24975362, 32707033, 33961781, 17985933, 25241761, 19903815, 25861671, 12912994, 16189514, 23331499]
- Map3k2 activates Map2k5 [Cui2007, HINT, HPRD, IntAct, KEGG, Lit-BM-17, NCI-PID, REACH, SIGNOR, SPIKE, SignaLink3, Wang; PMID 11073940, 24975362, 32707033, 33961781, 21988832, 19903815, 25861671, 12912994, 11274363, 23331499]
- Mapk7 (Mitogen-activated protein kinase 7) activates Map2k5 [HINT, HPRD, HuRI, IntAct, KEGG, Kinexus, Lit-BM-17, NetPath, PhosphoNetworks, PhosphoPoint, PhosphoSite, REACH, RLIMS-P, SIGNOR, SPIKE, Wang, iPTMnet, phosphoELM; PMID 23382384, 24975362, 32707033, 33961781, 7759517, 32296183, 12628002, 9790194, 32023850, 16189514]
- Map3k20 (Mitogen-activated protein kinase kinase kinase 20) activates Map2k5 [SignaLink3; PMID 11042189, 23331499]
- Map3k8 (Mitogen-activated protein kinase kinase kinase 8) activates Map2k5 [SignaLink3, Wang; PMID 10669751, 23331499]
- Prkci (Protein kinase C iota type) acts on Map2k5 [Cui2007, HPRD, InnateDB, NetPath, PhosphoPoint, SPIKE, Wang; PMID 11158308, 16189514]
- Prkcz (Protein kinase C zeta type) acts on Map2k5 [Cui2007, HPRD, InnateDB, NetPath, PhosphoPoint, SPIKE, Wang; PMID 11158308, 16189514]
- Ghr activates Map2k5 [SIGNOR; PMID 23612709]
- Signalling regulators without a cited paper, each activates Map2k5: Bdnf, Map3k1, Ngf, Ntf3, Ntrk1 [Wang]; Gna12, Stat5b [Cui2007, Wang]
- Ar (Androgen receptor) regulates transcription of Map2k5 [HTRIdb; PMID 20610535]
- Foxp3 (Forkhead box protein P3) regulates transcription of Map2k5 [HTRIdb; PMID 20554955]
- Phosphorylation at Ser129 by Mapk7 [KEA, PhosphoSite, REACH, SIGNOR, phosphoELM; PMID 12628002, 32023850]
- Phosphorylation at Ser137 by Mapk7 [KEA, PhosphoSite, REACH, RLIMS-P, SIGNOR, phosphoELM; PMID 12628002, 32023850]
- Phosphorylation at Ser142 by Mapk7 [HPRD, KEA, PhosphoSite, REACH, SIGNOR, phosphoELM; PMID 12628002, 32023850]
- Phosphorylation at Ser149 by Mapk7 [KEA, PhosphoSite, REACH, SIGNOR, phosphoELM; PMID 12628002, 32023850]
- Binding partners, no direction known: Cdc42bpb [SPIKE; PMID 20936779]; Gata1 [Cui2007, Wang]; Hck [Cui2007, Wang]; Hsp90ab1 [HINT, IntAct; PMID 32707033, 22939624]; Map2k5 [HINT, NetPath; PMID 7759517, 11158308, 9790194]; Pard6a [HPRD, Lit-BM-17; PMID 12813044]; Ywhaz [SPIKE; PMID 20936779]